Organism: Zea mays
Source: MapMan bin assignment (MapMan store resource 537)

Genes assigned to this bin (1):
- LOC103631696 (pentatricopeptide repeat-containing protein At5g08305)

MapMan bin: RNA processing > organelle machinery > RNA modification > C-to-U RNA editing > PPR-type RNA editing factor activities > RNA editing factor (MEF37)
Identifier: 16.6.2.2.4.21
Parent bin: RNA processing > organelle machinery > RNA modification > C-to-U RNA editing > PPR-type RNA editing factor activities
